A KEGG organism pathway
Organism: Lysinibacillus varians (Prokaryotes > Bacteria > Bacilli > Lysinibacillus)
Projected from a reference pathway through KEGG orthologs, so not all of it need apply to this organism.

Genes
T479_00370: transcription-repair coupling factor [K03723; EC 5.6.2.4]
uvrA (T479_03375): excinuclease ABC subunit A [K03701]
T479_03370: excinuclease ABC subunit B [K03702]
T479_17165: excinuclease ABC subunit C [K03703]
T479_02085: DNA helicase [K03657; EC 5.6.2.4]
T479_20850: ATP-dependent DNA helicase PcrA [K03657; EC 5.6.2.4]
T479_23455: helicase [K03657; EC 5.6.2.4]
T479_20845: DNA ligase LigA [K01972; EC 6.5.1.2]

The pathway described above: Nucleotide excision repair - Lysinibacillus varians
KEGG pathway lgy03420
Class: Genetic Information Processing > Replication and repair

Nucleotide excision repair (NER) is a mechanism to recognize and repair bulky DNA damage caused by compounds, environmental carcinogens, and exposure to UV-light. In humans hereditary defects in the NER pathway are linked to at least three diseases: xeroderma pigmentosum (XP), Cockayne syndrome (CS), and trichothiodystrophy (TTD). The repair of damaged DNA involves at least 30 polypeptides within two different sub-pathways of NER known as transcription-coupled repair (TCR-NER) and global genome repair (GGR-NER). TCR refers to the expedited repair of lesions located in the actively transcribed strand of genes by RNA polymerase II (RNAP II). In GGR-NER the first step of damage recognition involves XPC-hHR23B complex together with XPE complex (in prokaryotes, uvrAB complex). The following steps of GGR-NER and TCR-NER are similar.
